# Protein translocation > peroxisome > importomer translocation system > cargo-receptor docking complex

Organism: Setaria viridis
Source: MapMan bin assignment (PLAZA 5.0)

Protein translocation > peroxisome > importomer translocation system > cargo-receptor docking complex > component Pex13 (2):
LOC117843868, LOC117838686

Protein translocation > peroxisome > importomer translocation system > cargo-receptor docking complex > component Pex14 (3):
LOC117848365, LOC117850643, LOC117858918

Identifier: 23.4.1.2
Parent bin: Protein translocation > peroxisome > importomer translocation system
Child terms with annotated genes: Protein translocation > peroxisome > importomer translocation system > cargo-receptor docking complex > component Pex13 (2); Protein translocation > peroxisome > importomer translocation system > cargo-receptor docking complex > component Pex14 (3)
